Organism: Trochodendron aralioides
Source: MapMan bin assignment (PLAZA 5.0)

Genes assigned to this bin (3):
- TAR365G1018
- TAR633G0012
- TAR365G1123

MapMan bin: Cell cycle organisation > DNA replication > preinitiation > origin recognition complex > component ORC3
Identifier: 13.2.1.1.3
Parent bin: Cell cycle organisation > DNA replication > preinitiation > origin recognition complex
